ABC transporters - Schizosaccharomyces pombe (fission yeast)
KEGG pathway spo02010
Organism: Schizosaccharomyces pombe (fission yeast) (Eukaryotes > Fungi > Ascomycetes > Schizosaccharomycetes)
The steps and any description are KEGG's general ones. This genome's genes are matched to them by orthology.
Class: Environmental Information Processing > Membrane transport

The ATP-binding cassette (ABC) transporters form one of the largest known protein families, and are widespread in bacteria, archaea, and eukaryotes. They couple ATP hydrolysis to active transport of a wide variety of substrates such as ions, sugars, lipids, sterols, peptides, proteins, and drugs. The structure of a prokaryotic ABC transporter usually consists of three components; typically two integral membrane proteins each having six transmembrane segments, two peripheral proteins that bind and hydrolyze ATP, and a periplasmic (or lipoprotein) substrate-binding protein. Many of the genes for the three components form operons as in fact observed in many bacterial and archaeal genomes. On the other hand, in a typical eukaryotic ABC transporter, the membrane spanning protein and the ATP-binding protein are fused, forming a multi-domain protein with the membrane-spanning domain (MSD) and the nucleotide-binding domain (NBD).

## Genes
  mdl1 (2541285): peptide-transporting ATPase [K05657]
  pmd1 (2538709): leptomycin efflux transporter Pmd1 [K05658; EC 7.6.2.2]
  mam1 (2540405): M-factor transporter Mam1 [K05658; EC 7.6.2.2]
  atm1 (2542779): ABC family Fe transporter Atm1 [K05662]
  abc2 (2543193): glutathione S-conjugate-exporting ATPase Abc2 [K05665; EC 7.6.2.3]
  abc3 (2540937): multi drug resistance-associated protein abc3 [K05665; EC 7.6.2.3]
  bfr1 (2539195): brefeldin A efflux transporter Bfr1 [K08711]
